Porphyrin metabolism - Serratia liquefaciens
KEGG pathway slq00860
Organism: Serratia liquefaciens (Prokaryotes > Bacteria > Enterobacteria > Serratia)
Derived from the reference map by orthology, which does not show that the pathway is active here.
Only part of this genome's gene assignments is listed here.
Class: Metabolism > Metabolism of cofactors and vitamins

Porphyrins are a group of chemical compounds with the backbone ring structure consisting of four linked pyrrole units. Metal complexes of porphyrins, as well as those of corrinoids with the one-carbon shorter ring structure, play important biological roles. They include iron-containing heme, magnesium-containing chlorophyll, nickel-containing coenzyme F430 and cobalt-containing cobamide (such as vitamin B12 coenzyme) as shown in this map.

Heme biosynthesis, plants and bacteria, glutamate => heme (module M00121, partly present):
1. L-Glutamate => L-Glutamyl-tRNA(Glu). tRNA(Glu) + L-Glutamate + ATP <=> L-Glutamyl-tRNA(Glu) + Diphosphate + AMP (R05578, EC 6.1.1.17). Catalysed by glutamyl-tRNA synthetase: gltX (M495_17585).
2. L-Glutamyl-tRNA(Glu) => (S)-4-Amino-5-oxopentanoate. Reaction R04109.
3. (S)-4-Amino-5-oxopentanoate => 5-Aminolevulinate. 5-Aminolevulinate <=> (S)-4-Amino-5-oxopentanoate (R02272, EC 5.4.3.8). Catalysed by glutamate-1-semialdehyde 2,1-aminomutase: M495_03270.
4. 5-Aminolevulinate => Porphobilinogen. 2 5-Aminolevulinate <=> Porphobilinogen + 2 H2O (R00036, EC 4.2.1.24). Catalysed by porphobilinogen synthase: M495_01135.
5. Porphobilinogen => Hydroxymethylbilane. 4 Porphobilinogen + H2O <=> Hydroxymethylbilane + 4 Ammonia (R00084, EC 2.5.1.61). Catalysed by hydroxymethylbilane synthase: hemC (M495_00725).
6. Hydroxymethylbilane => Uroporphyrinogen III. Hydroxymethylbilane <=> Uroporphyrinogen III + H2O (R03165, EC 4.2.1.75). Catalysed by uroporphyrinogen-III synthase: hemD (M495_00720).
7. Uroporphyrinogen III => Coproporphyrinogen III. Uroporphyrinogen III <=> Coproporphyrinogen III + 4 CO2 (R03197, EC 4.1.1.37). Catalysed by uroporphyrinogen decarboxylase: hemE (M495_25080).
8. Coproporphyrinogen III => Protoporphyrinogen IX. Coproporphyrinogen III + Oxygen <=> Protoporphyrinogen IX + 2 CO2 + 2 H2O (R03220, EC 1.3.3.3). Catalysed by coproporphyrinogen III oxidase: M495_17850. Alternatively: Coproporphyrinogen III + 2 S-Adenosyl-L-methionine <=> Protoporphyrinogen IX + 2 CO2 + 2 L-Methionine + 2 5'-Deoxyadenosine (R06895, EC 1.3.98.3). Catalysed by oxygen-independent coproporphyrinogen III oxidase: M495_24435.
9. Protoporphyrinogen IX => Protoporphyrin. Protoporphyrinogen IX + 3 Quinone <=> Protoporphyrin + 3 Hydroquinone (R09489, EC 1.3.5.3). Catalysed by menaquinone-dependent protoporphyrinogen oxidase: M495_01190.
10. Protoporphyrin => Heme. Protoporphyrin + Fe2+ <=> Heme + 2 H+ (R00310, EC 4.98.1.1). Catalysed by protoporphyrin/coproporphyrin ferrochelatase: M495_04960.

Siroheme biosynthesis, glutamyl-tRNA => siroheme (module M00846, partly present):
1. L-Glutamyl-tRNA(Glu) => (S)-4-Amino-5-oxopentanoate. Reaction R04109.
2. (S)-4-Amino-5-oxopentanoate => 5-Aminolevulinate. Reaction R02272 (M495_03270), as in step 3 of module M00121.
3. 5-Aminolevulinate => Porphobilinogen. Reaction R00036 (M495_01135), as in step 4 of module M00121.
4. Porphobilinogen => Hydroxymethylbilane. Reaction R00084 (hemC), as in step 5 of module M00121.
5. Hydroxymethylbilane => Uroporphyrinogen III. Reaction R03165 (hemD), as in step 6 of module M00121.
6. Uroporphyrinogen III => Precorrin 2. 2 S-Adenosyl-L-methionine + Uroporphyrinogen III <=> 2 S-Adenosyl-L-homocysteine + Precorrin 2 (R03194, EC 2.1.1.107). Catalysed by uroporphyrin-III C-methyltransferase / precorrin-2 dehydrogenase / sirohydrochlorin ferrochelatase: M495_03425, cysG (M495_23180); uroporphyrin-III C-methyltransferase: M495_00715.
7. Precorrin 2 => Sirohydrochlorin. Precorrin 2 + NAD+ <=> Sirohydrochlorin + NADH + H+ (R03947, EC 1.3.1.76). Catalysed by uroporphyrin-III C-methyltransferase / precorrin-2 dehydrogenase / sirohydrochlorin ferrochelatase: M495_03425, cysG.
8. Sirohydrochlorin => Siroheme. Siroheme + 2 H+ <=> Fe2+ + Sirohydrochlorin (R02864, EC 4.99.1.4). Catalysed by uroporphyrin-III C-methyltransferase / precorrin-2 dehydrogenase / sirohydrochlorin ferrochelatase: M495_03425, cysG.

Further reactions:
- Cob(II)yrinate a,c diamide => Adenosyl cobyrinate a,c diamide. 2 ATP + 2 Cob(II)yrinate a,c diamide + [Reduced NADPH---hemoprotein reductase] <=> 2 Triphosphate + 2 Adenosyl cobyrinate a,c diamide + [Oxidized NADPH---hemoprotein reductase] (R12184, EC 2.5.1.17). Catalysed by cob(I)alamin adenosyltransferase: M495_13285.
- Coproporphyrin III => Fe-coproporphyrin III. Fe-coproporphyrin III + 2 H+ <=> Coproporphyrin III + Fe2+ (R11329, EC 4.99.1.9). Catalysed by protoporphyrin/coproporphyrin ferrochelatase: M495_04960.
- Glycine => 5-Aminolevulinate. Succinyl-CoA + Glycine <=> 5-Aminolevulinate + CoA + CO2 (R00830, EC 2.3.1.37). Catalysed by 5-aminolevulinate synthase: M495_08515.
- Cob(I)yrinate a,c diamide => Adenosyl cobyrinate a,c diamide. Cob(I)yrinate a,c diamide + ATP <=> Adenosyl cobyrinate a,c diamide + Triphosphate (R05220, EC 2.5.1.17). Catalysed by cob(I)alamin adenosyltransferase: M495_13285.
- Uroporphyrinogen I => Coproporphyrinogen I. Uroporphyrinogen I <=> Coproporphyrinogen I + 4 CO2 (R04972, EC 4.1.1.37). Catalysed by uroporphyrinogen decarboxylase: hemE.
- Fe2+ => Fe3+. Oxygen + 4 Fe2+ + 4 H+ <=> 4 Fe3+ + 2 H2O (R00078, EC 1.16.3.1). Catalysed by bacterioferritin: M495_22960.
- Heme => Heme O. Heme + H2O + trans,trans-Farnesyl diphosphate <=> Heme O + Diphosphate (R07411, EC 2.5.1.141). Catalysed by heme o synthase: M495_04655.
- Cob(I)alamin => Cobamide coenzyme. ATP + Cob(I)alamin <=> Triphosphate + Cobamide coenzyme (R01492, EC 2.5.1.17). Catalysed by cob(I)alamin adenosyltransferase: M495_13285.
- Cobinamide => Adenosyl cobinamide. ATP + Cobinamide <=> Triphosphate + Adenosyl cobinamide (R07268, EC 2.5.1.17). Catalysed by cob(I)alamin adenosyltransferase: M495_13285.
